Pyridoxal 5'-phosphate salvage in Todus mexicanus

Class: Cofactor metabolism. Proteins placed by automatic annotation (unreviewed entries).

Sub-pathway: pyridoxal 5'-phosphate from pyridoxal
Step 1 of 1: pyridoxal kinase (EC 2.7.1.35). Genes: Pdxk (TODMEX_R02924, A0A851D9F3)
  pyridoxal + ATP = pyridoxal 5'-phosphate + ADP + H(+) [RHEA:10224]
  pyridoxine + ATP = pyridoxine 5'-phosphate + ADP + H(+) [RHEA:25108]
  pyridoxamine + ATP = pyridoxamine 5'-phosphate + ADP + H(+) [RHEA:25104]

Not placed at a step:
Other members. Genes: Pnpo (TODMEX_R00230, A0A851DN30)
